Methylglyoxal degradation in Parahaliea maris

Class: Secondary metabolite metabolism. Proteins placed by automatic annotation (unreviewed entries).

Sub-pathway: (R)-lactate from methylglyoxal
Step 2 of 2: hydroxyacylglutathione hydrolase (EC 3.1.2.6). Genes: gloB (FV139_08090, A0A5C9A4L4)
  an S-(2-hydroxyacyl)glutathione + H2O = a 2-hydroxy carboxylate + glutathione + H(+) [RHEA:21864]
